MS4A1: predicted functional interactions
Reactome functional interaction network. Organism: Homo sapiens.

MS4A1 has a predicted functional interaction (classifier score) with BLK (0.90), CD19 (0.89), CD79A (0.93), FCRL1 (0.93), FCRL2 (0.91), FCRL3 (0.95), FCRL5 (0.91), LAX1 (0.88), TNFRSF13B (0.92).